Organism: Arabidopsis thaliana
Source: MapMan bin assignment (Mercator4 X4, Ensembl Plants 39)

Genes assigned to this bin (1):
- ndhF (NADH dehydrogenase subunit 5)

MapMan bin: Photosynthesis > photophosphorylation > chlororespiration > NADH dehydrogenase-like (NDH) complex > membrane subcomplex M > NdhF component
Identifier: 1.1.8.1.1.6
Parent bin: Photosynthesis > photophosphorylation > chlororespiration > NADH dehydrogenase-like (NDH) complex > membrane subcomplex M
